Urea degradation in Orbilia oligospora ATCC 24927

Class: Nitrogen metabolism. Proteins placed by automatic annotation (unreviewed entries).

Sub-pathway: CO(2) and NH(3) from urea (urease route)
Step 1 of 1: urease (EC 3.5.1.5). Genes: AOL_s00080g26 (G1XDZ1)
  urea + 2 H2O + H(+) = hydrogencarbonate + 2 NH4(+) [RHEA:20557]
